One subsystem of EMBL GEMs Paraglaciecola polaris LMG 21857, a genome-scale metabolic model of Paraglaciecola polaris LMG 21857: 92 reactions and 70 genes.
The model file names no subsystems; reactions are grouped by the subsystem or pathway that their identifiers have in BiGG, VMH, KEGG or MetaCyc, so a group may be only a fragment of its pathway.

1. Adenine deaminase, EC 3.5.4.2
   Adenine + H+ + H2O -> Hypoxanthine + Ammonium  (cytosol)
   Genes: WP_007104473.1

2. Hypoxanthine dehydrogenase, EC 1.17.1.4
   H2O + Hypoxanthine + NAD+ -> H+ + NADH + Xanthine  (cytosol)
   Genes: WP_007105589.1 or (WP_007104429.1 and WP_007104430.1)

3. Xanthine dehydrogenase, EC 1.17.1.4
   H2O + NAD+ + Xanthine -> H+ + NADH + Urate  (cytosol)
   Genes: WP_007105589.1 or (WP_007104429.1 and WP_007104430.1)

4. Purine-nucleoside phosphorylase (Deoxyinosine), EC 2.4.2.4
   Deoxyinosine + Phosphate <-> 2-Deoxy-D-ribose 1-phosphate + Hypoxanthine  (cytosol)

5. Deoxyuridine phosphorylase, EC 2.4.2.4
   Deoxyuridine + Phosphate <-> 2-Deoxy-D-ribose 1-phosphate + Uracil  (cytosol)

6. Purine-nucleoside phosphorylase (Deoxyguanosine), EC 2.4.2.4
   Deoxyguanosine + Phosphate <-> 2-Deoxy-D-ribose 1-phosphate + Guanine  (cytosol)

7. Guanine deaminase, EC 3.5.4.3
   Guanine + H+ + H2O -> Ammonium + Xanthine  (cytosol)
   Genes: WP_007104425.1

8. Uracil phosphoribosyltransferase, EC 2.4.2.9
   5-Phospho-alpha-D-ribose 1-diphosphate + Uracil -> Diphosphate + UMP  (cytosol)
   Genes: WP_007104711.1

9. 5'-nucleotidase (UMP), EC 3.1.3.5
   H2O + UMP -> Phosphate + Uridine  (cytosol)
   Genes: WP_040513877.1 or WP_051997628.1

10. Uridine kinase (GTP:Uridine), EC 2.7.1.48
   GTP + Uridine -> GDP + H+ + UMP  (cytosol)
   Genes: WP_007105739.1

11. UMP kinase, EC 2.7.4.4
   ATP + UMP <-> ADP + UDP  (cytosol)
   Genes: WP_007105388.1 or WP_007106089.1

12. Adenylate kinase, EC 2.7.4.3
   AMP + ATP <-> 2 ADP  (cytosol)
   Genes: WP_007103469.1

13. Adentylate kinase (GTP), EC 2.7.4.4
   AMP + GTP <-> ADP + GDP  (cytosol)
   Genes: WP_007103469.1

14. Adenylate cyclase, EC 4.6.1.1
   ATP -> CAMP + Diphosphate  (cytosol)
   Genes: WP_007103496.1 or WP_007104483.1 or WP_007104523.1

15. 3',5'-cyclic-nucleotide phosphodiesterase, EC 3.1.4.53
   CAMP + H2O -> AMP + H+  (cytosol)
   Genes: WP_007104300.1 or WP_007104629.1 or WP_007105852.1 or WP_007106074.1

16. ADPribose diphosphatase, EC 3.6.1.13
   ADPribose + H2O -> AMP + 2 H+ + Alpha-D-Ribose 5-phosphate  (cytosol)
   Genes: WP_007103098.1 or WP_007103346.1 or WP_007104801.1 or WP_007106841.1 or WP_040514171.1

17. Adenine phosphoribosyltransferase, EC 2.4.2.8
   Adenine + 5-Phospho-alpha-D-ribose 1-diphosphate -> AMP + Diphosphate  (cytosol)
   Genes: WP_007103474.1

18. Ap4A synthetase, EC 2.7.7
   2 ATP + H+ -> P1,P4-Bis(5'-adenosyl) tetraphosphate + Diphosphate  (cytosol)
   Genes: WP_007105453.1

19. Ap4A hydrolase, EC 3.6.1.41
   P1,P4-Bis(5'-adenosyl) tetraphosphate + H2O -> 2 ADP + 2 H+  (cytosol)
   Genes: WP_007105497.1

20. ATP amine hydrolysis (spontaneous), EC 3.5.4.18
   ATP + H+ + H2O -> ITP + Ammonium  (cytosol)
   Genes: none (spontaneous)

21. Adentylate kinase (ITP)
   AMP + ITP <-> ADP + IDP  (cytosol)
   Genes: WP_007103469.1

22. Nucleoside-triphosphatase (ITP), EC 3.6.1.5
   H2O + ITP -> H+ + IDP + Phosphate  (cytosol)
   Genes: WP_007103996.1 or WP_051997652.1

23. Nucleoside triphosphate pyrophosphorylase (itp), EC 3.6.1.8
   H2O + ITP -> H+ + IMP + Diphosphate  (cytosol)
   Genes: WP_007106772.1

24. 5'-nucleotidase (IMP), EC 3.1.3.5
   H2O + IMP -> Inosine + Phosphate  (cytosol)
   Genes: WP_040513877.1

25. Inosine hydrolase, EC 3.2.2.8
   H2O + Inosine -> Hypoxanthine + D-Ribose  (cytosol)
   Genes: WP_007104018.1

26. Cytosine deaminase, EC 3.5.4.1
   Cytosine + H+ + H2O -> Ammonium + Uracil  (cytosol)
   Genes: WP_007103558.1 or WP_007105360.1

27. Cytidylate kinase (CMP), EC 2.7.4.25
   ATP + CMP <-> ADP + CDP  (cytosol)
   Genes: WP_007106089.1

28. Nucleoside-diphosphate kinase (ATP:CDP), EC 2.7.4.6
   ATP + CDP <-> ADP + CTP  (cytosol)
   Genes: WP_007103469.1 or WP_007105344.1

29. Nucleoside-triphosphatase (CTP), EC 3.6.1.5
   CTP + H2O -> CDP + H+ + Phosphate  (cytosol)
   Genes: WP_007103996.1

30. Ribonucleoside-diphosphate reductase (CDP), EC 1.17.4.1
   CDP + Reduced thioredoxin -> DCDP + H2O + Oxidized thioredoxin  (cytosol)
   Genes: WP_040514281.1 or WP_040514341.1 or (WP_007105547.1 and WP_007106095.1) or (WP_007105506.1 and WP_007105547.1 and WP_007106095.1) or (WP_007105547.1 and WP_007106095.1 and WP_040514341.1)

31. Cytidylate kinase (dCMP), EC 2.7.4.25
   ATP + DCMP <-> ADP + DCDP  (cytosol)
   Genes: WP_007106089.1

32. Nucleoside-diphosphate kinase (ATP:dCDP), EC 2.7.4.6
   ATP + DCDP <-> ADP + DCTP  (cytosol)
   Genes: WP_007103469.1 or WP_007105344.1

33. DCTP deaminase, EC 3.5.4.13
   DCTP + H+ + H2O -> DUTP + Ammonium  (cytosol)
   Genes: WP_007103779.1

34. Nucleoside-diphosphate kinase (ATP:dUDP), EC 2.7.4.6
   ATP + DUDP <-> ADP + DUTP  (cytosol)
   Genes: WP_007103469.1 or WP_007105344.1

35. Nucleoside triphosphate pyrophosphorylase (dctp), EC 3.6.1.65
   DCTP + H2O -> DCMP + H+ + Diphosphate  (cytosol)
   Genes: WP_007106906.1

36. 5'-nucleotidase (dCMP), EC 3.1.3.89
   DCMP + H2O -> Deoxycytidine + Phosphate  (cytosol)
   Genes: WP_007104569.1 or WP_040513877.1

37. Deoxycytidine deaminase, EC 3.5.4.5
   Deoxycytidine + H+ + H2O -> Deoxyuridine + Ammonium  (cytosol)
   Genes: WP_007105180.1

38. Deoxyuridine kinase (ATP:Deoxyuridine), EC 2.7.1.21
   ATP + Deoxyuridine -> ADP + DUMP + H+  (cytosol)
   Genes: WP_007107026.1

39. 5'-nucleotidase (dUMP), EC 3.1.3.89
   DUMP + H2O -> Deoxyuridine + Phosphate  (cytosol)
   Genes: WP_007104569.1 or WP_040513877.1 or WP_051997628.1

40. Thymidylate synthase, EC 2.1.1.45
   DUMP + 5,10-Methylenetetrahydrofolate -> 7,8-Dihydrofolate + DTMP  (cytosol)
   Genes: WP_007103594.1 or WP_007107120.1

41. DTMP kinase, EC 2.7.4.9
   ATP + DTMP <-> ADP + DTDP  (cytosol)
   Genes: WP_007104657.1

42. Nucleoside-diphosphate kinase (ATP:dTDP), EC 2.7.4.6
   ATP + DTDP <-> ADP + DTTP  (cytosol)
   Genes: WP_007103469.1 or WP_007105344.1

43. Nucleoside triphosphate pyrophosphorylase (dttp), EC 3.6.1.19
   DTTP + H2O -> DTMP + H+ + Diphosphate  (cytosol)
   Genes: WP_007106906.1

44. 5'-nucleotidase (dTMP), EC 3.1.3.89
   DTMP + H2O -> Phosphate + Thymidine  (cytosol)
   Genes: WP_007104569.1 or WP_040513877.1 or WP_051997628.1

45. Thymidine kinase (ATP:thymidine), EC 2.7.1.21
   ATP + Thymidine -> ADP + DTMP + H+  (cytosol)
   Genes: WP_007107026.1

46. Uridylate kinase (dUMP), EC 2.7.4.9
   ATP + DUMP <-> ADP + DUDP  (cytosol)
   Genes: WP_007105388.1

47. Nucleoside triphosphate pyrophosphorylase (ctp), EC 3.6.1.8
   CTP + H2O -> CMP + H+ + Diphosphate  (cytosol)
   Genes: WP_007106906.1

48. Ribonucleoside triphosphate reductase  CTP, EC 1.17.4.2
   CTP + Reduced thioredoxin -> DCTP + H2O + Oxidized thioredoxin  (cytosol)
   Genes: WP_040514281.1

49. Diguanylate cyclase
   2 GTP -> 2 Diphosphate + Cyclic diguanosine monophosphate  (cytosol)
   Genes: WP_007103210.1 or WP_007103597.1 or WP_007103698.1 or WP_007103712.1 or WP_007104031.1 or WP_007104290.1 or WP_007105095.1 or WP_007105698.1 or WP_007106047.1 or WP_007106942.1 or WP_040514025.1 or WP_040514450.1 or WP_040515353.1 or WP_083881964.1 or WP_083882107.1

50. GTP amine hydrolysis (spontaneous)
   GTP + H+ + H2O -> Ammonium + XTP  (cytosol)
   Genes: none (spontaneous)

51. Nucleoside triphosphate pyrophosphorylase (xtp), EC 3.6.1.66
   H2O + XTP -> H+ + Diphosphate + Xanthosine 5'-phosphate  (cytosol)
   Genes: WP_007106772.1

52. 5'-nucleotidase (XMP), EC 3.1.3.5
   H2O + Xanthosine 5'-phosphate -> Phosphate + Xanthosine  (cytosol)
   Genes: WP_040513877.1

53. Xanthosine hydrolase, EC 3.2.2.1
   H2O + Xanthosine -> D-Ribose + Xanthine  (cytosol)
   Genes: WP_007104018.1

54. Guanylate cyclase, EC 4.6.1.2
   GTP -> 3',5'-Cyclic GMP + Diphosphate  (cytosol)
   Genes: WP_007103496.1

55. 3',5'-cyclic-nucleotide phosphodiesterase, EC 3.1.4.35
   3',5'-Cyclic GMP + H2O -> GMP + H+  (cytosol)
   Genes: WP_007104300.1 or WP_007104629.1

56. Guanylate kinase (GMP:ATP), EC 2.7.4.8
   ATP + GMP <-> ADP + GDP  (cytosol)
   Genes: WP_007105843.1

57. 5'-nucleotidase (GMP), EC 3.1.3.5
   GMP + H2O -> Guanosine + Phosphate  (cytosol)
   Genes: WP_040513877.1

58. Linear diguanylate phosphodiesterase
   H2O + 5-Phosphoguanylyl(3->5)guanosine -> 2 GMP + H+  (cytosol)

59. Nucleoside-diphosphate kinase (ATP:GDP), EC 2.7.4.6
   ATP + GDP <-> ADP + GTP  (cytosol)
   Genes: WP_007103469.1 or WP_007105344.1

60. Nucleoside-diphosphate kinase (ATP:UDP), EC 2.7.4.6
   ATP + UDP <-> ADP + UTP  (cytosol)
   Genes: WP_007103469.1 or WP_007105344.1

61. Nucleoside triphosphate pyrophosphorylase (utp), EC 3.6.1.8
   H2O + UTP -> H+ + Diphosphate + UMP  (cytosol)
   Genes: WP_007106906.1

62. Ribonucleoside triphosphate reductase  UTP, EC 1.17.4.2
   Reduced thioredoxin + UTP -> DUTP + H2O + Oxidized thioredoxin  (cytosol)
   Genes: WP_040514281.1

63. Nicotinate-nucleotide adenylyltransferase, EC 2.7.7.18
   ATP + H+ + Nicotinate D-ribonucleotide <-> Deamino-NAD+ + Diphosphate  (cytosol)
   Genes: WP_007103312.1

64. 5'-nucleotidase (CMP), EC 3.1.3.91
   CMP + H2O -> Cytidine + Phosphate  (cytosol)
   Genes: WP_040513877.1

65. Cytidine deaminase, EC 3.5.4.5
   Cytidine + H+ + H2O -> Ammonium + Uridine  (cytosol)
   Genes: WP_007105180.1

66. Cytidine kinase (GTP), EC 2.7.1.48
   Cytidine + GTP -> CMP + GDP + H+  (cytosol)
   Genes: WP_007105739.1

67. 5'-nucleotidase (AMP), EC 3.1.3.5
   AMP + H2O -> Adenosine + Phosphate  (cytosol)
   Genes: WP_040513877.1

68. Adenosine deaminase, EC 3.5.4.4
   Adenosine + H+ + H2O -> Inosine + Ammonium  (cytosol)
   Genes: WP_007104435.1 or WP_007104473.1 or WP_007105908.1

69. Adenosine kinase, EC 2.7.1.74
   Adenosine + ATP -> ADP + AMP + H+  (cytosol)
   Genes: WP_007103469.1

70. Nucleoside-triphosphatase (GTP), EC 3.6.5.6
   GTP + H2O -> GDP + H+ + Phosphate  (cytosol)
   Genes: WP_007103996.1

71. Nucleoside triphosphate pyrophosphorylase (gtp), EC 3.6.1.8
   GTP + H2O -> GMP + H+ + Diphosphate  (cytosol)
   Genes: WP_007104024.1 or WP_007106906.1

72. Nucleoside triphosphate pyrophosphorylase (atp), EC 3.6.1.8
   ATP + H2O -> AMP + H+ + Diphosphate  (cytosol)
   Genes: WP_007106906.1

73. Nucleoside triphosphate tripolyhydrolase
   GTP + H2O -> Guanosine + Inorganic triphosphate  (cytosol)
   Genes: WP_007103641.1

74. Ribonucleoside-diphosphate reductase (ADP), EC 1.17.4.1
   ADP + Reduced thioredoxin -> DADP + H2O + Oxidized thioredoxin  (cytosol)
   Genes: WP_040514281.1 or WP_040514341.1 or (WP_007105547.1 and WP_007106095.1) or (WP_007105506.1 and WP_007105547.1 and WP_007106095.1) or (WP_007105547.1 and WP_007106095.1 and WP_040514341.1)

75. Deoxyadenylate kinase, EC 2.7.4.3
   ATP + DAMP <-> ADP + DADP  (cytosol)
   Genes: WP_007103469.1 or WP_007106768.1

76. Nucleoside-diphosphate kinase (ATP:dADP), EC 2.7.4.6
   ATP + DADP <-> ADP + DATP  (cytosol)
   Genes: WP_007103469.1 or WP_007105344.1

77. DATP amine hydrolysis (spontaneous)
   DATP + H+ + H2O -> DITP + Ammonium  (cytosol)
   Genes: none (spontaneous)

78. Nucleoside triphosphate pyrophosphorylase (ditp), EC 3.6.1.66
   DITP + H2O -> DIMP + H+ + Diphosphate  (cytosol)
   Genes: WP_007106772.1

79. 5'-nucleotidase (dIMP)
   DIMP + H2O -> Deoxyinosine + Phosphate  (cytosol)
   Genes: WP_007104569.1 or WP_040513877.1

80. Nucleoside triphosphate pyrophosphorylase (datp), EC 3.6.1.19
   DATP + H2O -> DAMP + H+ + Diphosphate  (cytosol)
   Genes: WP_007106906.1 or WP_083882133.1

81. 5'-nucleotidase (dAMP), EC 3.1.3.89
   DAMP + H2O -> Deoxyadenosine + Phosphate  (cytosol)
   Genes: WP_007104569.1 or WP_040513877.1

82. Deoxyadenosine deaminase, EC 3.5.4.4
   Deoxyadenosine + H+ + H2O -> Deoxyinosine + Ammonium  (cytosol)
   Genes: WP_007104435.1 or WP_007104473.1 or WP_007105908.1

83. Ribonucleoside-diphosphate reductase (GDP), EC 1.17.4.1
   GDP + Reduced thioredoxin -> DGDP + H2O + Oxidized thioredoxin  (cytosol)
   Genes: WP_040514281.1 or WP_040514341.1 or (WP_007105547.1 and WP_007106095.1) or (WP_007105506.1 and WP_007105547.1 and WP_007106095.1) or (WP_007105547.1 and WP_007106095.1 and WP_040514341.1)

84. Deoxyguanylate kinase (dGMP:ATP), EC 2.7.4.8
   ATP + DGMP <-> ADP + DGDP  (cytosol)
   Genes: WP_007105843.1

85. Nucleoside-diphosphate kinase (ATP:dGDP), EC 2.7.4.6
   ATP + DGDP <-> ADP + DGTP  (cytosol)
   Genes: WP_007103469.1 or WP_007105344.1

86. Nucleoside triphosphate pyrophosphorylase (dgtp), EC 3.6.1.19
   DGTP + H2O -> DGMP + H+ + Diphosphate  (cytosol)
   Genes: WP_007104024.1 or WP_007106906.1

87. 5'-nucleotidase (dGMP), EC 3.1.3.89
   DGMP + H2O -> Deoxyguanosine + Phosphate  (cytosol)
   Genes: WP_007104569.1 or WP_040513877.1

88. Nucleoside triphosphate tripolyhydrolase, EC 3.1.5.1
   DGTP + H2O -> Deoxyguanosine + Inorganic triphosphate  (cytosol)
   Genes: WP_007103641.1

89. Ribonucleoside-diphosphate reductase (UDP), EC 1.17.4.1
   Reduced thioredoxin + UDP -> DUDP + H2O + Oxidized thioredoxin  (cytosol)
   Genes: WP_040514281.1 or WP_040514341.1 or (WP_007105547.1 and WP_007106095.1) or (WP_007105506.1 and WP_007105547.1 and WP_007106095.1) or (WP_007105547.1 and WP_007106095.1 and WP_040514341.1)

90. Ribonucleoside triphosphate reductase  ATP, EC 1.17.4.2
   ATP + Reduced thioredoxin -> DATP + H2O + Oxidized thioredoxin  (cytosol)
   Genes: WP_040514281.1

91. Ribonucleoside-triphosphate reductase (ATP) (flavodoxin)
   ATP + Flavodoxin (reduced) - obsolete -> DATP + H2O + Flavodoxin (oxidized) - obsolete  (cytosol)

92. Ribonucleoside triphosphate reductase  GTP, EC 1.17.4.2
   GTP + Reduced thioredoxin -> DGTP + H2O + Oxidized thioredoxin  (cytosol)
   Genes: WP_040514281.1

Genes: WP_007104435.1, WP_007104473.1, WP_007105908.1, WP_007103469.1, WP_007103496.1, WP_007104483.1, WP_007104523.1, WP_007103098.1, WP_007103346.1, WP_007104801.1, WP_007106841.1, WP_040514171.1, WP_007103474.1, WP_007105497.1, WP_007105453.1, WP_007103558.1, WP_007105360.1, WP_007105180.1, WP_007105739.1, WP_007106089.1, WP_007106768.1, WP_007103779.1, WP_007105843.1, WP_007103210.1, WP_007103597.1, WP_007103698.1, WP_007103712.1, WP_007104031.1, WP_007104290.1, WP_007105095.1, WP_007105698.1, WP_007106047.1, WP_007106942.1, WP_040514025.1, WP_040514450.1, WP_040515353.1, WP_083881964.1, WP_083882107.1, WP_007104657.1, WP_007107026.1, WP_007104425.1, WP_007105589.1, WP_007104429.1, WP_007104430.1, WP_007104018.1, WP_007105344.1, WP_007103312.1, WP_007104569.1, WP_040513877.1, WP_051997628.1, WP_007103996.1, WP_051997652.1, WP_007104024.1, WP_007106906.1, WP_007106772.1, WP_083882133.1, WP_007103641.1, WP_007104300.1, WP_007104629.1, WP_007105852.1, WP_007106074.1, WP_040514281.1, WP_040514341.1, WP_007105547.1, WP_007106095.1, WP_007105506.1, WP_007103594.1, WP_007107120.1, WP_007105388.1, WP_007104711.1

Subsystem: Nucleotide Salvage Pathway